Organism: Candidatus Nitrospira nitrosa. Proteins placed by automatic annotation (unreviewed entries).

Sub-pathway: protoheme from protoporphyrin-IX
Step 1 of 1: protoporphyrin ferrochelatase (EC 4.98.1.1); coproporphyrin ferrochelatase (EC 4.99.1.9). Genes: hemH (COMA1_40076, A0A0S4LL40)
  heme b + 2 H(+) = protoporphyrin IX + Fe(2+) [RHEA:22584]
  Fe-coproporphyrin III + 2 H(+) = coproporphyrin III + Fe(2+) [RHEA:49572]

Not placed at a step:
Member: coproporphyrinogen III oxidase (coproporphyrin-forming) (EC 1.3.3.15). Genes: hemY (COMA1_40075, A0A0S4LKL7)
  coproporphyrinogen III + 3 O2 = coproporphyrin III + 3 H2O2 [RHEA:43436]

Pathway: protoheme biosynthesis (porphyrin-containing compound metabolism) in Candidatus Nitrospira nitrosa.
